UDP-N-acetyl-alpha-D-glucosamine biosynthesis in Neorhizobium alkalisoli

Class: Nucleotide-sugar biosynthesis. Proteins placed by automatic annotation (unreviewed entries).

Sub-pathway: UDP-N-acetyl-alpha-D-glucosamine from N-acetyl-alpha-D-glucosamine 1-phosphate
Step 1 of 1: UDP-N-acetylglucosamine diphosphorylase (EC 2.7.7.23); glucosamine-1-phosphate N-acetyltransferase (EC 2.3.1.157). Genes: glmU (FHW37_11594, A0A561Q7Q9)
  N-acetyl-alpha-D-glucosamine 1-phosphate + UTP + H(+) = UDP-N-acetyl-alpha-D-glucosamine + diphosphate [RHEA:13509]
  alpha-D-glucosamine 1-phosphate + acetyl-CoA = N-acetyl-alpha-D-glucosamine 1-phosphate + CoA + H(+) [RHEA:13725]
